Pathway: Histidine metabolism - Caballeronia sp. SBC2
KEGG pathway caba00340
Organism: Caballeronia sp. SBC2 (Prokaryotes > Bacteria > Betaproteobacteria > Caballeronia)
Projected from a reference pathway through KEGG orthologs, so not all of it need apply to this organism.
Class: Metabolism > Amino acid metabolism

## Histidine biosynthesis, PRPP => histidine (module M00026, complete in this genome)
Step 1: 5-Phospho-alpha-D-ribose 1-diphosphate <=> 1-(5-Phospho-D-ribosyl)-ATP. 1-(5-Phospho-D-ribosyl)-ATP + Diphosphate <=> ATP + 5-Phospho-alpha-D-ribose 1-diphosphate (R01071, EC 2.4.2.17). Catalysed by ATP phosphoribosyltransferase: hisG (SBC2_32060); ATP phosphoribosyltransferase regulatory subunit: hisZ (SBC2_20840).
Step 2: 1-(5-Phospho-D-ribosyl)-ATP => Phosphoribosyl-AMP. 1-(5-Phospho-D-ribosyl)-ATP + H2O <=> Phosphoribosyl-AMP + Diphosphate (R04035, EC 3.6.1.31). Catalysed by phosphoribosyl-ATP pyrophosphohydrolase: hisE (SBC2_31970).
Step 3: Phosphoribosyl-AMP => 5-(5-Phospho-D-ribosylaminoformimino)-1-(5-phosphoribosyl)-imidazole-4-carboxamide. Phosphoribosyl-AMP + H2O <=> 5-(5-Phospho-D-ribosylaminoformimino)-1-(5-phosphoribosyl)-imidazole-4-carboxamide (R04037, EC 3.5.4.19). Catalysed by phosphoribosyl-AMP cyclohydrolase: hisI (SBC2_31980).
Step 4: 5-(5-Phospho-D-ribosylaminoformimino)-1-(5-phosphoribosyl)-imidazole-4-carboxamide <=> N-(5'-Phospho-D-1'-ribulosylformimino)-5-amino-1-(5''-phospho-D-ribosyl)-4-imidazolecarboxamide (R04640, EC 5.3.1.16). Catalysed by phosphoribosylformimino-5-aminoimidazole carboxamide ribotide isomerase: hisA (SBC2_32000).
Step 5: N-(5'-Phospho-D-1'-ribulosylformimino)-5-amino-1-(5''-phospho-D-ribosyl)-4-imidazolecarboxamide => D-erythro-1-(Imidazol-4-yl)glycerol 3-phosphate. N-(5'-Phospho-D-1'-ribulosylformimino)-5-amino-1-(5''-phospho-D-ribosyl)-4-imidazolecarboxamide + L-Glutamine <=> D-erythro-1-(Imidazol-4-yl)glycerol 3-phosphate + 1-(5'-Phosphoribosyl)-5-amino-4-imidazolecarboxamide + L-Glutamate (R04558, EC 4.3.2.10). Catalysed by imidazole glycerol-phosphate synthase subunit HisF: hisF (SBC2_31990); imidazole glycerol-phosphate synthase subunit HisH: hisH (SBC2_32010).
Step 6: D-erythro-1-(Imidazol-4-yl)glycerol 3-phosphate => 3-(Imidazol-4-yl)-2-oxopropyl phosphate. D-erythro-1-(Imidazol-4-yl)glycerol 3-phosphate <=> 3-(Imidazol-4-yl)-2-oxopropyl phosphate + H2O (R03457, EC 4.2.1.19). Catalysed by imidazoleglycerol-phosphate dehydratase: hisB (SBC2_32030).
Step 7: 3-(Imidazol-4-yl)-2-oxopropyl phosphate <=> L-Histidinol phosphate. L-Histidinol phosphate + 2-Oxoglutarate <=> 3-(Imidazol-4-yl)-2-oxopropyl phosphate + L-Glutamate (R03243, EC 2.6.1.9). Catalysed by histidinol-phosphate aminotransferase: hisC_1 (SBC2_03210), hisC_3 (SBC2_26870), hisC2 (SBC2_32040), hisC_5 (SBC2_60800).
Step 8: L-Histidinol phosphate => L-Histidinol. Reaction R03013. No gene is listed for this step.
Step 9: L-Histidinol => L-Histidinal. L-Histidinol + NAD+ <=> L-Histidinal + NADH + H+ (R03012, EC 1.1.1.23). Catalysed by histidinol dehydrogenase: hisD (SBC2_32050).
Step 10: L-Histidinal => L-Histidine. L-Histidinal + H2O + NAD+ <=> L-Histidine + NADH + H+ (R01163, EC 1.1.1.23). Catalysed by histidinol dehydrogenase: hisD.

## Histidine degradation, histidine => N-formiminoglutamate => glutamate (module M00045, complete in this genome)
Step 1: L-Histidine => Urocanate. L-Histidine <=> Urocanate + Ammonia (R01168, EC 4.3.1.3). Catalysed by histidine ammonia-lyase: hutH_1 (SBC2_07540), hutH_2 (SBC2_18260), hutH_3 (SBC2_60720), hutH_4 (SBC2_67420).
Step 2: Urocanate => 4-Imidazolone-5-propanoate. 4-Imidazolone-5-propanoate <=> Urocanate + H2O (R02914, EC 4.2.1.49). Catalysed by urocanate hydratase: hutU (SBC2_07550).
Step 3: 4-Imidazolone-5-propanoate => N-Formimino-L-glutamate. 4-Imidazolone-5-propanoate + H2O <=> N-Formimino-L-glutamate (R02288, EC 3.5.2.7). Catalysed by imidazolonepropionase: hutI_1 (SBC2_07570).
Step 4: N-Formimino-L-glutamate => N-Formyl-L-glutamate. N-Formimino-L-glutamate + H2O <=> N-Formyl-L-glutamate + Ammonia (R02286, EC 3.5.3.13). Catalysed by formimidoylglutamate deiminase: dadD (SBC2_07580).
Step 5: N-Formyl-L-glutamate => L-Glutamate. N-Formyl-L-glutamate + H2O <=> Formate + L-Glutamate (R00525, EC 3.5.1.68). Catalysed by N-formylglutamate deformylase: SBC2_07590, SBC2_65940.

## Further reactions
  L-Glutamate + L-Cysteine => gamma-L-Glutamyl-L-cysteine. ATP + L-Glutamate + L-Cysteine <=> ADP + Orthophosphate + gamma-L-Glutamyl-L-cysteine (R00894, EC 6.3.2.2). Catalysed by glutamate---cysteine ligase: SBC2_02680, gshA (SBC2_36140).
  L-Histidine => Hercynine. L-Histidine + 3 S-Adenosyl-L-methionine + H+ <=> Hercynine + 3 S-Adenosyl-L-homocysteine (R01169, EC 2.1.1.44). Catalysed by L-histidine Nalpha-methyltransferase: egtD (SBC2_70190).
  Imidazole-4-acetaldehyde => Imidazole-4-acetate. Imidazole-4-acetaldehyde + NAD+ + H2O <=> Imidazole-4-acetate + NADH + H+ (R04065, EC 1.2.1.3). Catalysed by aldehyde dehydrogenase (NAD+): puuC_1 (SBC2_27700), betB_1 (SBC2_41070), puuC_2 (SBC2_49800), ald_2 (SBC2_51200), ald_3 (SBC2_51210), tgnC_2 (SBC2_54940), puuC_3 (SBC2_60130), betB_3 (SBC2_63940).
  N-Methylhistamine => Methylimidazole acetaldehyde. N-Methylhistamine + H2O + Oxygen <=> Methylimidazole acetaldehyde + Ammonia + Hydrogen peroxide (R04674, EC 1.4.3.4). Catalysed by monoamine oxidase: mao (SBC2_53170).

## Modules complete in this genome
  Histidine biosynthesis, PRPP => histidine (M00026)
  Histidine degradation, histidine => N-formiminoglutamate => glutamate (M00045)
